DNA damage response > homologous recombination repair (HR) > Smc5-Smc6 complex > NSE2-SMC5-SMC6 subcomplex > component SMC5
Setaria italica, MapMan bin assignment (PLAZA 5.0)

Identifier: 14.3.6.1.1
Parent bin: DNA damage response > homologous recombination repair (HR) > Smc5-Smc6 complex > NSE2-SMC5-SMC6 subcomplex

Genes assigned to this bin (1):
- Seita.4G257700
